Coenzyme metabolism > tetrapyrrol biosynthesis > heme biosynthesis and modification > ferrochelatase
Oropetium thomaeum, MapMan bin assignment (PLAZA 5.0)

Identifier: 7.12.5.1
Parent bin: Coenzyme metabolism > tetrapyrrol biosynthesis > heme biosynthesis and modification

Genes assigned to this bin (2):
- Ot_Chr1_g02471
- Ot_Chr2_g06806
